Organism: Enhydrobacter aerosaccus. Proteins placed by automatic annotation (unreviewed entries).

Sub-pathway: GMP from XMP (L-Gln route)
Step 1 of 1: GMP synthase (glutamine-hydrolyzing) (EC 6.3.5.2). Genes: guaA (SAMN02745126_01852, A0A1T4M2I1)
  XMP + L-glutamine + ATP + H2O = GMP + L-glutamate + AMP + diphosphate + 2 H(+) [RHEA:11680]

Pathway: GMP biosynthesis (purine metabolism) in Enhydrobacter aerosaccus.
